A KEGG organism pathway
Organism: Candidatus Arthromitus sp. SFB-rat-Yit (Prokaryotes > Bacteria > Clostridia > Neoarthromitus)
Genes are placed on KEGG's reference pathway by orthology. The organism may not use every step.

Reactions
* L-Formylkynurenine => L-Kynurenine. L-Formylkynurenine + H2O <=> Formate + L-Kynurenine (R01959, EC 3.5.1.9). Catalysed by arylformamidase: RATSFB_0312.
* 3-Hydroxyanthranilate => Cinnavalininate. 2 3-Hydroxyanthranilate + 4 Oxygen <=> Cinnavalininate + 2 Superoxide + 2 Hydrogen peroxide + 2 H+ (R02670, EC 1.11.1.6). Catalysed by catalase: RATSFB_1001.
* Indole-3-acetaldehyde => Indole-3-acetate. Indole-3-acetaldehyde + NAD+ + H2O <=> Indole-3-acetate + NADH + H+ (R02678, EC 1.2.1.3). Catalysed by aldehyde dehydrogenase (NAD+): ywdH (RATSFB_0165).
* Formylanthranilate => Anthranilate. Formylanthranilate + H2O <=> Formate + Anthranilate (R00988, EC 3.5.1.9). Catalysed by arylformamidase: RATSFB_0312.
* 5-Hydroxy-N-formylkynurenine => 5-Hydroxykynurenine. 5-Hydroxy-N-formylkynurenine + H2O <=> 5-Hydroxykynurenine + Formate (R04911, EC 3.5.1.9). Catalysed by arylformamidase: RATSFB_0312.
* 5-Hydroxyindoleacetaldehyde => 5-Hydroxyindoleacetate. 5-Hydroxyindoleacetaldehyde + NAD+ + H2O <=> 5-Hydroxyindoleacetate + H+ + NADH (R04903, EC 1.2.1.3). Catalysed by aldehyde dehydrogenase (NAD+): ywdH.

Compounds on the reference map, across all species
Acetyl-CoA; L-Tryptophan; Anthranilate; 2-Oxoadipate; L-Kynurenine; Indolepyruvate; Acetoacetyl-CoA; Tryptamine; Indole; Glutaryl-CoA; 3-Hydroxyanthranilate; Indole-3-acetaldehyde; 5-Hydroxy-L-tryptophan; Serotonin; Crotonoyl-CoA; Indole-3-acetate; Indole-3-ethanol; N-Acetylserotonin; 7,8-Dihydroxykynurenate; (S)-3-Hydroxybutanoyl-CoA; 7,8-Dihydro-7,8-dihydroxykynurenate; 4-(2-Aminophenyl)-2,4-dioxobutanoate; Melatonin; 4-Hydroxy-2-quinolinecarboxylic acid; 2-Aminophenol; 2-Aminophenoxazin-3-one; N-Acetylisatin; 2-Aminomuconate; N-Acetylindoxyl; Xanthurenic acid; (Indol-3-yl)acetamide; L-Formylkynurenine; 2,3-Dihydroxyindole; Indole-3-acetaldehyde oxime; 3-Indoleacetonitrile; 3-Hydroxy-L-kynurenine; (Indol-3-yl)glycolaldehyde; gamma-Oxalocrotonate; 2-Formylaminobenzaldehyde; Quinolinate; 2-Aminomuconate semialdehyde; 2-Amino-3-carboxymuconate semialdehyde; 5-Hydroxyindoleacetaldehyde; 5-Hydroxyindoleacetate; 3-Hydroxykynurenamine; 4,8-Dihydroxyquinoline; 5-Hydroxykynurenamine; 4,6-Dihydroxyquinoline; Cinnavalininate; 5-(3'-Carboxy-3'-oxopropenyl)-4,6-dihydroxypicolinate; Formyl-N-acetyl-5-methoxykynurenamine; 6-Hydroxymelatonin; 3-Methylindolepyruvate; 4-(2-Amino-3-hydroxyphenyl)-2,4-dioxobutanoate; 5-Hydroxyindolepyruvate; Formyl-5-hydroxykynurenamine; 5-Hydroxy-N-formylkynurenine; 5-Hydroxykynurenine; 4-(2-Amino-5-hydroxyphenyl)-2,4-dioxobutanoate; Formylanthranilate; 5-(2'-Formylethyl)-4,6-dihydroxypicolinate; 5-(2'-Carboxyethyl)-4,6-dihydroxypicolinate; 5-(3'-Carboxy-3'-oxopropyl)-4,6-dihydroxypicolinate; Indoxyl; 5-Methoxytryptamine; 5-Methoxyindoleacetate; 6-Hydroxykynurenate; 8-Methoxykynurenate; 3-Methoxyanthranilate; 5-Hydroxyindoleacetylglycine; 3-Methyldioxyindole; 2-Formaminobenzoylacetate; Glucobrassicin; N-Methylserotonin; N-Methyltryptamine; Skatole; Picolinic acid; Indolylmethylthiohydroximate; Indolylmethyl-desulfoglucosinolate; S-(Indolylmethylthiohydroximoyl)-L-cysteine; N-Hydroxyl-tryptamine; (R)-(Indol-3-yl)lactate; 2-Oxoindole-3-acetate; Didemethylasterriquinone D

The pathway described above: Tryptophan metabolism - Candidatus Arthromitus sp. SFB-rat-Yit
KEGG pathway asb00380
Class: Metabolism > Amino acid metabolism

Related pathways
* Glycolysis / Gluconeogenesis; Phenylalanine, tyrosine and tryptophan biosynthesis; Nicotinate and nicotinamide metabolism
